# RNA biosynthesis > RNA polymerase II-dependent transcription > transcription initiation > SNAP snRNA transcription factor complex > component SNAPC3/SRD2

Organism: Zostera marina
Source: MapMan bin assignment (PLAZA 5.0)

Genes assigned to this bin (1):
- Zosma06g07290

Identifier: 15.3.3.7.2
Parent bin: RNA biosynthesis > RNA polymerase II-dependent transcription > transcription initiation > SNAP snRNA transcription factor complex
